# Novobiocin biosynthesis - Sulfurovum lithotrophicum
KEGG pathway slh00401
Organism: Sulfurovum lithotrophicum (Prokaryotes > Bacteria > Campylobacterota > Sulfurovum)
Genes are placed on KEGG's reference pathway by orthology. The organism may not use every step.
Class: Metabolism > Biosynthesis of other secondary metabolites

## Reactions
  L-Tyrosine <=> 3-(4-Hydroxyphenyl)pyruvate. L-Tyrosine + 2-Oxoglutarate <=> 3-(4-Hydroxyphenyl)pyruvate + L-Glutamate (R00734, EC 2.6.1.1, 2.6.1.9). Catalysed by aspartate aminotransferase: YH65_06955; histidinol-phosphate aminotransferase: YH65_01890.
  Prephenate => 3-(4-Hydroxyphenyl)pyruvate. Prephenate + NAD+ <=> 3-(4-Hydroxyphenyl)pyruvate + CO2 + NADH + H+ (R01728, EC 1.3.1.12). Catalysed by prephenate dehydrogenase: YH65_02050.
